Organism: Photorhabdus laumondii sub laumondii TTO1, genome GCF_000196155.1 (Gammaproteobacteria); 13 of 18 orthologous groups of one pathway present.

- Glk, Glucokinase (COG0837; EC 2.7.1.2): PLU_RS07055 (WP_011145711.1, 321 aa)
- Pgi, Glucose-6-phosphate isomerase (COG0166; EC 5.3.1.9): PLU_RS21625 (WP_011148469.1, 548 aa)
- OxdD, Oxalate decarboxylase/archaeal phosphoglucose isomerase (COG2140; EC 5.3.1.9): PLU_RS11585 (WP_011146567.1, 388 aa), PLU_RS21085 (WP_011148361.1, 122 aa)
- PfkA, 6-phosphofructokinase, ATP- or PPi-dependent (COG0205; EC 2.7.1.11;EC 2.7.1.90): PLU_RS23690 (WP_011148839.1, 323 aa)
- RbsK, 6-phosphofructokinase, ribokinase family (COG0524; EC 2.7.1.11): PLU_RS00275 (WP_011144471.1, 309 aa), PLU_RS00860 (WP_011144579.1, 314 aa), PLU_RS09000 (WP_011146078.1, 634 aa), PLU_RS19025 (WP_011147972.1, 436 aa), PLU_RS21490 (WP_011148442.1, 361 aa), PLU_RS24200 (WP_011148939.1, 306 aa)
- Fba, Fructose bisphosphate aldolase, class II (COG0191; EC 4.1.2.13): PLU_RS04185 (WP_011145211.1, 286 aa), PLU_RS04765 (WP_011145320.1, 358 aa)
- FbaB, Fructose bisphosphate aldolase, class IA (COG1830; EC 4.1.2.13): PLU_RS13795 (WP_011147001.1, 349 aa), PLU_RS15665 (WP_011147358.1, 291 aa)
- TpiA, Triosephosphate isomerase (COG0149; EC 5.3.1.1): PLU_RS23680 (WP_011148837.1, 255 aa)
- GapA, Glyceraldehyde-3-phosphate dehydrogenase (COG0057; EC 1.2.1.12): PLU_RS04755 (WP_011145318.1, 339 aa), PLU_RS12665 (WP_011146781.1, 331 aa)
- Pgk, 3-phosphoglycerate kinase (COG0126; EC 2.7.2.3): PLU_RS04760 (WP_011145319.1, 387 aa)
- GpmA, Phosphoglycerate mutase, BPG-dependent (COG0588; EC 5.4.2.11): PLU_RS07440 (WP_011145774.1, 250 aa)
- Eno, Enolase (COG0148; EC 4.2.1.11): PLU_RS04550 (WP_011145278.1, 433 aa)
- PykF, Pyruvate kinase (COG0469; EC 2.7.1.40): PLU_RS10580 (WP_011146372.1, 480 aa), PLU_RS12945 (WP_011146835.1, 469 aa)
Not found in this genome: Hxk (COG5026), Pfk2 (COG4809), Fba1 (COG3588), GpmI (COG0696), ApgM (COG3635)

Pathway or system: Glycolysis.
